EMBL GEMs Oleispira antarctica RB 8: 4 hydroxyphenylacetate catabolism
Organism: Oleispira antarctica RB 8
6 reactions and 1 gene.
The model file names no subsystems; reactions are grouped by the subsystem or pathway that their identifiers have in BiGG, VMH, KEGG or MetaCyc, so a group may be only a fragment of its pathway.

- FADH2 + O2 + 4-Hydroxyphenylacetate => FAD + H2O + 3-4-Dihydroxyphenylacetate in the cytosol. 4 hydroxyphenylacetate 3 monooxygenase FADH2 (EC 1.14.14.9), no gene assigned.
- O2 + 3-4-Dihydroxyphenylacetate => H+ + 2-Hydroxy-5-carboxymethylmuconate-Semialdehyde in the cytosol. 3 4 dihydroxyphenylacetate 2 3 dioxygenase (EC 1.13.11.15), no gene assigned.
- H2O + NAD+ + 2-Hydroxy-5-carboxymethylmuconate-Semialdehyde => 2 H+ + NADH + 5-Carboxymethyl-2-hydroxymuconate in the cytosol. 4 carboxy 2 hydroxymuconate 6 semialdehyde dehydrogenase (EC 1.2.1.60), no gene assigned.
- H+ + 5-Carboxy-2-oxohept-3-enedioate => CO2 + 2-Hydroxyhepta-2-4-dienedioate in the cytosol. 5 carboxy 2 oxohept 3 enedioate decarboxylation, encoded by WP_046010410.1.
- H2O + 2-Hydroxyhepta-2-4-dienedioate => 4-Hydroxy-2-ketopimelate in the cytosol. 2hh24dd hydratase, no gene assigned.
- 4-Hydroxy-2-ketopimelate => Pyruvate + Succinic semialdehyde in the cytosol. 4h2kpi Lyase (EC 4.1.2.52), no gene assigned.